Organism: Echinicola vietnamensis DSM 17526, genome GCF_000325705.1 (Bacteroidota); 6 of 16 orthologous groups of one pathway present.

- RpoA, DNA-directed RNA polymerase, alpha subunit/40 kD subunit (COG0202): ECHVI_RS01115 (WP_015264091.1, 329 aa)
- RpoB, DNA-directed RNA polymerase, beta subunit/140 kD subunit (COG0085): ECHVI_RS01285 (WP_015264124.1, 1291 aa)
- RpoC, DNA-directed RNA polymerase, beta' subunit/160 kD subunit (COG0086): ECHVI_RS01280 (WP_015264123.1, 1437 aa)
- RpoD, DNA-directed RNA polymerase, sigma subunit (sigma70/sigma32) (COG0568): ECHVI_RS16725 (WP_015267200.1, 287 aa)
- RpoE, DNA-directed RNA polymerase specialized sigma subunit, sigma24 family (COG1595): ECHVI_RS01410 (WP_015264145.1, 196 aa), ECHVI_RS01760 (WP_015264215.1, 189 aa), ECHVI_RS02200 (WP_015264306.1, 185 aa), ECHVI_RS02915 (WP_015264447.1, 182 aa), ECHVI_RS03515 (WP_015264569.1, 162 aa), ECHVI_RS04055 (WP_015264675.1, 220 aa), ECHVI_RS04180 (WP_015264703.1, 200 aa), ECHVI_RS06355 (WP_041739547.1, 167 aa), ECHVI_RS06445 (WP_015265157.1, 190 aa), ECHVI_RS06750 (WP_015265213.1, 199 aa), ECHVI_RS07230 (WP_015265305.1, 169 aa), ECHVI_RS07990 (WP_015265455.1, 179 aa), ECHVI_RS08495 (WP_015265560.1, 176 aa), ECHVI_RS09430 (WP_015265742.1, 193 aa), ECHVI_RS09670 (WP_015265789.1, 199 aa), ECHVI_RS10010 (WP_015265859.1, 203 aa), ECHVI_RS10465 (WP_015265949.1, 201 aa), ECHVI_RS10570 (WP_015265970.1, 200 aa), ECHVI_RS10605 (WP_157501339.1, 197 aa), ECHVI_RS10640 (WP_015265985.1, 215 aa), ECHVI_RS12595 (WP_015266379.1, 180 aa), ECHVI_RS12950 (WP_015266448.1, 217 aa), ECHVI_RS13410 (WP_015266544.1, 198 aa), ECHVI_RS13525 (WP_015266565.1, 182 aa), ECHVI_RS13915 (WP_015266643.1, 181 aa), ECHVI_RS14055 (WP_041739864.1, 286 aa), ECHVI_RS14110 (WP_015266682.1, 186 aa), ECHVI_RS15240 (WP_015266915.1, 191 aa), ECHVI_RS16615 (WP_015267180.1, 175 aa), ECHVI_RS16965 (WP_015267246.1, 189 aa), ECHVI_RS17160 (WP_015267288.1, 192 aa), ECHVI_RS17785 (WP_015267416.1, 187 aa), ECHVI_RS18385 (WP_015267536.1, 206 aa), ECHVI_RS19075 (WP_015267672.1, 191 aa), ECHVI_RS19365 (WP_157501536.1, 201 aa), ECHVI_RS19435 (WP_015267740.1, 224 aa), ECHVI_RS19440 (WP_015267742.1, 75 aa), ECHVI_RS20470 (WP_015267935.1, 185 aa), ECHVI_RS20950 (WP_015268020.1, 182 aa), ECHVI_RS21070 (WP_015268041.1, 187 aa), ECHVI_RS21085 (WP_015268044.1, 183 aa), ECHVI_RS22080 (WP_015268229.1, 191 aa), ECHVI_RS22235 (WP_015268261.1, 187 aa), ECHVI_RS22290 (WP_015268273.1, 196 aa), ECHVI_RS22445 (WP_015268302.1, 177 aa)
- RpoN, DNA-directed RNA polymerase specialized sigma subunit, sigma54 homolog (COG1508): ECHVI_RS00350 (WP_015263937.1, 483 aa)
Not found in this genome: RpoE (COG3343), RpoEps (COG5503), RpoF (COG1460), RpoZ (COG1758), FliA (COG1191), RPB5 (COG2012), RPB7 (COG1095), RPB9 (COG1594), RPB11 (COG1761), RPC10 (COG1996)

Pathway or system: RNA polymerase.
